# Phenylalanine, tyrosine and tryptophan biosynthesis - Opacimonas immobilis
KEGG pathway oim00400
Organism: Opacimonas immobilis (Prokaryotes > Bacteria > other Gammaproteobacteria > Opacimonas)
The steps and any description are KEGG's general ones. This genome's genes are matched to them by orthology.
Only part of this genome's gene assignments is listed here.
Class: Metabolism > Amino acid metabolism

Shikimate pathway, phosphoenolpyruvate + erythrose-4P => chorismate (module M00022, complete in this genome)
(1) Phosphoenolpyruvate + D-Erythrose 4-phosphate => 2-Dehydro-3-deoxy-D-arabino-heptonate 7-phosphate. Reaction R01826.
(2) 2-Dehydro-3-deoxy-D-arabino-heptonate 7-phosphate => 3-Dehydroquinate. 2-Dehydro-3-deoxy-D-arabino-heptonate 7-phosphate <=> 3-Dehydroquinate + Orthophosphate (R03083, EC 4.2.3.4). Catalysed by 3-dehydroquinate synthase: aroB (ACM613_01535).
(3) 3-Dehydroquinate <=> 3-Dehydroshikimate. 3-Dehydroquinate <=> 3-Dehydroshikimate + H2O (R03084, EC 4.2.1.10). Catalysed by 3-dehydroquinate dehydratase II: aroQ (ACM613_02185).
(4) 3-Dehydroshikimate <=> Shikimate. Shikimate + NADP+ <=> 3-Dehydroshikimate + NADPH + H+ (R02413, EC 1.1.1.25). Catalysed by shikimate dehydrogenase: aroE (ACM613_03420).
(5) Shikimate => Shikimate 3-phosphate. ATP + Shikimate <=> ADP + Shikimate 3-phosphate (R02412, EC 2.7.1.71). Catalysed by shikimate kinase: aroK (ACM613_01530).
(6) Shikimate 3-phosphate <=> 5-O-(1-Carboxyvinyl)-3-phosphoshikimate. Phosphoenolpyruvate + Shikimate 3-phosphate <=> Orthophosphate + 5-O-(1-Carboxyvinyl)-3-phosphoshikimate (R03460, EC 2.5.1.19). Catalysed by 3-phosphoshikimate 1-carboxyvinyltransferase: aroA (ACM613_08495).
(7) 5-O-(1-Carboxyvinyl)-3-phosphoshikimate => Chorismate. 5-O-(1-Carboxyvinyl)-3-phosphoshikimate <=> Chorismate + Orthophosphate (R01714, EC 4.2.3.5). Catalysed by chorismate synthase: aroC (ACM613_07070).

Tryptophan biosynthesis, chorismate => tryptophan (module M00023, complete in this genome)
(1) Chorismate => Anthranilate. Chorismate + Ammonia <=> Anthranilate + Pyruvate + H2O (R00985, EC 4.1.3.27). Catalysed by anthranilate synthase component II: ACM613_01575. Alternatively: Chorismate + L-Glutamine <=> Anthranilate + Pyruvate + L-Glutamate (R00986, EC 4.1.3.27). Catalysed by anthranilate synthase component II: ACM613_01575.
(2) Anthranilate <=> N-(5-Phospho-D-ribosyl)anthranilate. Reaction R01073.
(3) N-(5-Phospho-D-ribosyl)anthranilate <=> 1-(2-Carboxyphenylamino)-1-deoxy-D-ribulose 5-phosphate. Reaction R03509.
(4) 1-(2-Carboxyphenylamino)-1-deoxy-D-ribulose 5-phosphate <=> Indoleglycerol phosphate. Reaction R03508.
(5) Indoleglycerol phosphate <=> L-Tryptophan. L-Serine + Indoleglycerol phosphate <=> L-Tryptophan + D-Glyceraldehyde 3-phosphate + H2O (R02722, EC 4.2.1.20). Catalysed by tryptophan synthase alpha chain: trpA (ACM613_09780).

Phenylalanine biosynthesis, chorismate => phenylpyruvate => phenylalanine (module M00024, partly present)
(1) Chorismate <=> Prephenate (R01715, EC 5.4.99.5). Catalysed by chorismate mutase / prephenate dehydratase: pheA (ACM613_11390); chorismate mutase / prephenate dehydrogenase: tyrA (ACM613_11395).
(2) Prephenate => Phenylpyruvate. Prephenate <=> Phenylpyruvate + H2O + CO2 (R01373, EC 4.2.1.51). Catalysed by chorismate mutase / prephenate dehydratase: pheA.
(3) Phenylpyruvate <=> L-Phenylalanine. L-Phenylalanine + 2-Oxoglutarate <=> Phenylpyruvate + L-Glutamate (R00694, EC 2.6.1.9). Catalysed by histidinol-phosphate aminotransferase: hisC (ACM613_11235).

Tyrosine biosynthesis, chorismate => HPP => tyrosine (module M00025, partly present)
(1) Chorismate <=> Prephenate. Reaction R01715 (pheA, tyrA), as in step 1 of module M00024.
(2) Prephenate <=> 3-(4-Hydroxyphenyl)pyruvate. Prephenate + NAD+ <=> 3-(4-Hydroxyphenyl)pyruvate + CO2 + NADH + H+ (R01728, EC 1.3.1.12). Catalysed by chorismate mutase / prephenate dehydrogenase: tyrA.
(3) 3-(4-Hydroxyphenyl)pyruvate <=> L-Tyrosine. L-Tyrosine + 2-Oxoglutarate <=> 3-(4-Hydroxyphenyl)pyruvate + L-Glutamate (R00734, EC 2.6.1.9). Catalysed by histidinol-phosphate aminotransferase: hisC.

Further reactions
* L-Arogenate => L-Phenylalanine. L-Arogenate <=> L-Phenylalanine + H2O + CO2 (R00691, EC 4.2.1.51). Catalysed by chorismate mutase / prephenate dehydratase: pheA.
* Indoleglycerol phosphate <=> Indole. Indoleglycerol phosphate <=> Indole + D-Glyceraldehyde 3-phosphate (R02340, EC 4.2.1.20). Catalysed by tryptophan synthase alpha chain: trpA.
* Indole => L-Tryptophan. L-Serine + Indole <=> L-Tryptophan + H2O (R00674, EC 4.2.1.20). Catalysed by tryptophan synthase alpha chain: trpA.

Modules complete in this genome
* Shikimate pathway, phosphoenolpyruvate + erythrose-4P => chorismate (M00022)
* Tryptophan biosynthesis, chorismate => tryptophan (M00023)
